# Biosynthesis of various plant secondary metabolites - Jeotgalibaca ciconiae
KEGG pathway jeh00999
Organism: Jeotgalibaca ciconiae (Prokaryotes > Bacteria > Bacilli > Jeotgalibaca)
Derived from the reference map by orthology, which does not show that the pathway is active here.
Class: Metabolism > Biosynthesis of other secondary metabolites

## Reactions
* L-Methionine => S-Adenosyl-L-methionine. Orthophosphate + Diphosphate + S-Adenosyl-L-methionine <=> ATP + L-Methionine + H2O (R00177, EC 2.5.1.6). Catalysed by S-adenosylmethionine synthetase: EJN90_13280.
* cis-beta-D-Glucosyl-2-hydroxycinnamate => cis-2-Hydroxycinnamate. cis-beta-D-Glucosyl-2-hydroxycinnamate + H2O <=> cis-2-Hydroxycinnamate + D-Glucose (R04998, EC 3.2.1.21). Catalysed by beta-glucosidase: EJN90_09505.
